# Chloroalkane and chloroalkene degradation - Streptomyces rapamycinicus
KEGG pathway src00625
Organism: Streptomyces rapamycinicus (Prokaryotes > Bacteria > Actinomycetota > Streptomyces)
Projected from a reference pathway through KEGG orthologs, so not all of it need apply to this organism.
Class: Metabolism > Xenobiotics biodegradation and metabolism

Reactions
  Formaldehyde => Formate. Formaldehyde + NAD+ + H2O <=> Formate + NADH + H+ (R00604, EC 1.2.1.46). Catalysed by glutathione-independent formaldehyde dehydrogenase: M271_07260.
  Chloroacetaldehyde => Chloroacetic acid. Chloroacetaldehyde + NAD+ + H2O <=> Chloroacetic acid + NADH + H+ (R05286, EC 1.2.1.3). Catalysed by aldehyde dehydrogenase (NAD+): M271_00610, M271_27025, M271_28960, M271_34055, M271_39495, M271_44465, M271_50195.
  Chloroacetic acid => Glycolate. Chloroacetic acid + H2O <=> Glycolate + Hydrochloric acid (R05287, EC 3.8.1.2, 3.8.1.3). Catalysed by 2-haloacid dehalogenase: M271_22445, M271_32590, M271_46255, M271_47580; haloacetate dehalogenase: M271_21155, M271_34810.
  trans-3-Chloro-2-propene-1-ol => trans-3-Chloroallyl aldehyde. trans-3-Chloro-2-propene-1-ol + NAD+ <=> trans-3-Chloroallyl aldehyde + NADH + H+ (R05233, EC 1.1.1.1). Catalysed by S-(hydroxymethyl)glutathione dehydrogenase / alcohol dehydrogenase: M271_34150; alcohol dehydrogenase, propanol-preferring: M271_00620, M271_06815, M271_08605, M271_31745, M271_42320.
  trans-3-Chloroallyl aldehyde => trans-3-Chloroacrylic acid. trans-3-Chloroallyl aldehyde + H2O <=> trans-3-Chloroacrylic acid + 2 H+ (R05237, EC 1.2.1.3). Catalysed by aldehyde dehydrogenase (NAD+): M271_00610, M271_27025, M271_28960, M271_34055, M271_39495, M271_44465, M271_50195.
  cis-3-Chloro-2-propene-1-ol => cis-3-Chloroallyl aldehyde. cis-3-Chloro-2-propene-1-ol + NAD+ <=> cis-3-Chloroallyl aldehyde + NADH + H+ (R05234, EC 1.1.1.1). Catalysed by S-(hydroxymethyl)glutathione dehydrogenase / alcohol dehydrogenase: M271_34150; alcohol dehydrogenase, propanol-preferring: M271_00620, M271_06815, M271_08605, M271_31745, M271_42320.
  cis-3-Chloroallyl aldehyde => cis-3-Chloroacrylic acid. cis-3-Chloroallyl aldehyde + H2O <=> cis-3-Chloroacrylic acid + 2 H+ (R05238, EC 1.2.1.3). Catalysed by aldehyde dehydrogenase (NAD+): M271_00610, M271_27025, M271_28960, M271_34055, M271_39495, M271_44465, M271_50195.
